# Methane metabolism - Paenibacillus roseipurpureus
KEGG pathway proo00680
Organism: Paenibacillus roseipurpureus (Prokaryotes > Bacteria > Bacilli > Paenibacillus)
The steps and any description are KEGG's general ones. This genome's genes are matched to them by orthology.
Class: Metabolism > Energy metabolism

[Serine biosynthesis, glycerate-3P => serine (module M00020, complete in this genome)]
1. 3-Phospho-D-glycerate => 3-Phosphonooxypyruvate. 3-Phospho-D-glycerate + NAD+ <=> 3-Phosphonooxypyruvate + NADH + H+ (R01513, EC 1.1.1.95). Catalysed by D-3-phosphoglycerate dehydrogenase / 2-oxoglutarate reductase: serA (MJB10_15225).
2. 3-Phosphonooxypyruvate => O-Phospho-L-serine. O-Phospho-L-serine + 2-Oxoglutarate <=> 3-Phosphonooxypyruvate + L-Glutamate (R04173, EC 2.6.1.52). Catalysed by phosphoserine aminotransferase: serC (MJB10_20905).
3. O-Phospho-L-serine => L-Serine. O-Phospho-L-serine + H2O <=> L-Serine + Orthophosphate (R00582, EC 3.1.3.3). Catalysed by phosphoserine phosphatase: MJB10_14130.

[Formaldehyde assimilation, serine pathway (module M00346, partly present)]
1. Glycine => L-Serine. 5,10-Methylenetetrahydrofolate + Glycine + H2O <=> Tetrahydrofolate + L-Serine (R00945, EC 2.1.2.1). Catalysed by glycine hydroxymethyltransferase: glyA (MJB10_00210).
2. L-Serine => Hydroxypyruvate. Reaction R00588. No gene is listed for this step.
3. Hydroxypyruvate => D-Glycerate. D-Glycerate + NAD+ <=> Hydroxypyruvate + NADH + H+ (R01388, EC 1.1.1.29). Catalysed by glycerate dehydrogenase: MJB10_21935.
4. D-Glycerate => 2-Phospho-D-glycerate. Reaction R08572. No gene is listed for this step.
5. 2-Phospho-D-glycerate <=> Phosphoenolpyruvate. 2-Phospho-D-glycerate <=> Phosphoenolpyruvate + H2O (R00658, EC 4.2.1.11). Catalysed by enolase 1/2/3: eno (MJB10_01415).
6. Phosphoenolpyruvate => Oxaloacetate. Orthophosphate + Oxaloacetate <=> H2O + Phosphoenolpyruvate + CO2 (R00345, EC 4.1.1.31). Catalysed by phosphoenolpyruvate carboxylase: ppc (MJB10_24675).
7. Oxaloacetate => (S)-Malate. (S)-Malate + NAD+ <=> Oxaloacetate + NADH + H+ (R00342, EC 1.1.1.37). Catalysed by malate dehydrogenase: mdh (MJB10_19830).
8. (S)-Malate => L-Malyl-CoA. Reaction R01256. No gene is listed for this step.
9. L-Malyl-CoA => Glyoxylate. Reaction R00473. No gene is listed for this step.
10. Glyoxylate => Glycine. Reaction R00588. No gene is listed for this step.

[Coenzyme M biosynthesis (module M00358, partly present)]
1. Phosphoenolpyruvate => (2R)-O-Phospho-3-sulfolactate. (2R)-O-Phospho-3-sulfolactate <=> Sulfite + Phosphoenolpyruvate (R07476, EC 4.4.1.19). Catalysed by phosphosulfolactate synthase: MJB10_15700.
2. (2R)-O-Phospho-3-sulfolactate => (2R)-3-Sulfolactate. (2R)-O-Phospho-3-sulfolactate + H2O <=> (2R)-3-Sulfolactate + Orthophosphate (R05789, EC 3.1.3.71). Catalysed by 2-phosphosulfolactate phosphatase: MJB10_15705.
3. (2R)-3-Sulfolactate => 3-Sulfopyruvate. (2R)-3-Sulfolactate + NAD+ <=> 3-Sulfopyruvate + NADH + H+ (R07136, EC 1.1.1.37). Catalysed by malate dehydrogenase: mdh.
4. 3-Sulfopyruvate => Sulfoacetaldehyde. Reaction R05774. No gene is listed for this step.
5. Sulfoacetaldehyde => Coenzyme M. Reaction R09153. No gene is listed for this step.

[Formaldehyde assimilation, ribulose monophosphate pathway (module M00345, partly present)]
1. D-Ribulose 5-phosphate + Formaldehyde => D-arabino-Hex-3-ulose 6-phosphate. Reaction R05338. No gene is listed for this step.
2. D-arabino-Hex-3-ulose 6-phosphate => D-Fructose 6-phosphate. Reaction R05339. No gene is listed for this step.
3. D-Fructose 6-phosphate => D-Fructose 1,6-bisphosphate. ATP + D-Fructose 6-phosphate <=> ADP + D-Fructose 1,6-bisphosphate (R00756, EC 2.7.1.11). Catalysed by 6-phosphofructokinase 1: pfkA (MJB10_19085).
4. D-Fructose 1,6-bisphosphate <=> D-Glyceraldehyde 3-phosphate. D-Fructose 1,6-bisphosphate <=> Glycerone phosphate + D-Glyceraldehyde 3-phosphate (R01068, EC 4.1.2.13). Catalysed by fructose-bisphosphate aldolase, class II: MJB10_03650, fba (MJB10_18680), fba (MJB10_25235).

[Further reactions]
* Acetate <=> Acetyl phosphate. ATP + Acetate <=> ADP + Acetyl phosphate (R00315, EC 2.7.2.1). Catalysed by acetate kinase: MJB10_14790, MJB10_24550.
* Acetate <=> Acetyl-CoA. ATP + Acetate + CoA <=> AMP + Diphosphate + Acetyl-CoA (R00235, EC 6.2.1.1). Catalysed by acetyl-CoA synthetase: acsA (MJB10_10745).
* D-Fructose 1,6-bisphosphate => D-Fructose 6-phosphate. D-Fructose 1,6-bisphosphate + H2O <=> D-Fructose 6-phosphate + Orthophosphate (R00762, EC 3.1.3.11). Catalysed by fructose-1,6-bisphosphatase II: glpX (MJB10_16060).
* L-Serine => 5,10-Methylenetetrahydromethanopterin. L-Serine + 5,6,7,8-Tetrahydromethanopterin <=> 5,10-Methylenetetrahydromethanopterin + Glycine + H2O (R09099, EC 2.1.2.1). Catalysed by glycine hydroxymethyltransferase: glyA.
* 2-Phospho-D-glycerate <=> 3-Phospho-D-glycerate (R01518, EC 5.4.2.12). Catalysed by 2,3-bisphosphoglycerate-independent phosphoglycerate mutase: gpmI (MJB10_01410).
* Acetyl-CoA => Pyruvate. 2 Reduced ferredoxin + Acetyl-CoA + CO2 + 2 H+ <=> 2 Oxidized ferredoxin + Pyruvate + CoA (R01196, EC 1.2.7.1). Catalysed by pyruvate ferredoxin oxidoreductase alpha subunit: MJB10_11775; pyruvate ferredoxin oxidoreductase gamma subunit: MJB10_11770.
* Formaldehyde => Formate. Formaldehyde + NAD+ + H2O <=> Formate + NADH + H+ (R00604, EC 1.2.1.46). Catalysed by glutathione-independent formaldehyde dehydrogenase: fdhA (MJB10_16455), fdhA (MJB10_16500).
* S-(Hydroxymethyl)glutathione => S-Formylglutathione. S-(Hydroxymethyl)glutathione + NAD+ <=> S-Formylglutathione + NADH + H+ (R06983, EC 1.1.1.284). Catalysed by S-(hydroxymethyl)glutathione dehydrogenase / alcohol dehydrogenase: MJB10_16900.

[Modules complete in this genome]
* Serine biosynthesis, glycerate-3P => serine (M00020)
